EMBL GEMs Methylobacterium aquaticum MA 22A: Polyprenyl Metabolism
Organism: Methylobacterium aquaticum MA 22A
3 reactions and 2 genes.
The model file names no subsystems; reactions are grouped by the subsystem or pathway that their identifiers have in BiGG, VMH, KEGG or MetaCyc, so a group may be only a fragment of its pathway.

reaction | equation | compartment | EC | gene rule | PMID
Decaprenyl synthase | Farnesyl diphosphate + 7 Isopentenyl diphosphate => 7 Diphosphate + All trans Decaprenyl diphosphate | cytosol | 2.5.1.91 | WP_082742812.1 | -
Undecaprenyl-diphosphate synthase | Isopentenyl diphosphate + All trans Decaprenyl diphosphate => Diphosphate + Undecaprenyl diphosphate | cytosol | - | WP_082742812.1 | -
2C-methyl-D-erythritol 2,4 cyclodiphosphate dehydratase | 2-C-methyl-D-erythritol 2,4-cyclodiphosphate + H+ => 1-hydroxy-2-methyl-2-(E)-butenyl 4-diphosphate + H2O | cytosol | - | WP_060848108.1 | -

Genes: WP_082742812.1, WP_060848108.1